5-phospho-alpha-D-ribose 1-diphosphate biosynthesis in Trichinella zimbabwensis

Class: Metabolic intermediate biosynthesis. Proteins placed by automatic annotation (unreviewed entries).

Other members. Genes: prps2 (T11_11720, A0A0V1I6S4)
